# Carbon fixation pathways in prokaryotes - Ascidia mentula (solitary sea squirt)
KEGG pathway amen00720
Organism: Ascidia mentula (solitary sea squirt)
Projected from a reference pathway through KEGG orthologs, so not all of it need apply to this organism.
Only part of this genome's gene assignments is listed here.
Class: Metabolism > Energy metabolism

Reactions
- Fumarate <=> (S)-Malate. (S)-Malate <=> Fumarate + H2O (R01082, EC 4.2.1.2). Catalysed by fumarate hydratase, class II: LOC145912508 (145912508).
- Pyruvate => Oxaloacetate. ATP + Pyruvate + HCO3- <=> ADP + Orthophosphate + Oxaloacetate (R00344, EC 6.4.1.1). Catalysed by pyruvate carboxylase: LOC145913856 (145913856).
- Isocitrate => cis-Aconitate. Isocitrate <=> cis-Aconitate + H2O (R01900, EC 4.2.1.3). Catalysed by aconitate hydratase: LOC145906669 (145906669), LOC145907495 (145907495).
- cis-Aconitate => Citrate. Citrate <=> cis-Aconitate + H2O (R01325, EC 4.2.1.3). Catalysed by aconitate hydratase: LOC145906669, LOC145907495.
- Acetate => Acetyl-CoA. ATP + Acetate + CoA <=> AMP + Diphosphate + Acetyl-CoA (R00235, EC 6.2.1.1). Catalysed by acetyl-CoA synthetase: LOC145893856 (145893856), LOC145903785 (145903785).
